A KEGG organism pathway
Organism: Candidatus Profftia lariciata (Prokaryotes > Bacteria > Enterobacteria > Profftia)
The steps and any description are KEGG's general ones. This genome's genes are matched to them by orthology.

Reactions
D-Glucose 1-phosphate => UDP-glucose. UTP + D-Glucose 1-phosphate <=> Diphosphate + UDP-glucose (R00289, EC 2.7.7.9). Catalysed by UTP--glucose-1-phosphate uridylyltransferase: galU (GII40_00314).
D-Glucose 1-phosphate <=> D-Glucose 6-phosphate (R08639, EC 5.4.2.2). Catalysed by phosphoglucomutase: pgm (GII40_00452).
D-Glucose 6-phosphate <=> D-Fructose 6-phosphate (R00771, EC 5.3.1.9). Catalysed by glucose-6-phosphate isomerase: pgi (GII40_00625).

The pathway described above: Starch and sucrose metabolism - Candidatus Profftia lariciata
KEGG pathway plar00500
Class: Metabolism > Carbohydrate metabolism
